Acarbose and validamycin biosynthesis - Rothia dentocariosa
KEGG pathway rdn00525
Organism: Rothia dentocariosa (Prokaryotes > Bacteria > Actinomycetota > Rothia)
Genes are placed on KEGG's reference pathway by orthology. The organism may not use every step.
Class: Metabolism > Biosynthesis of other secondary metabolites

## Reactions
* D-Glucose 1-phosphate => dTDP-glucose. dTTP + D-Glucose 1-phosphate <=> Diphosphate + dTDP-glucose (R02328, EC 2.7.7.24). Catalysed by glucose-1-phosphate thymidylyltransferase: rfbA (HMPREF0733_11435).
* dTDP-glucose => dTDP-4-oxo-6-deoxy-D-glucose. dTDP-glucose <=> dTDP-4-oxo-6-deoxy-D-glucose + H2O (R06513, EC 4.2.1.46). Catalysed by dTDP-glucose 4,6-dehydratase: rfbB (HMPREF0733_11436).
